L-methionine biosynthesis via de novo pathway in Pseudomonas anguilliseptica

Class: Amino-acid biosynthesis. Proteins placed by automatic annotation (unreviewed entries).

Sub-pathway: L-homoserine from L-aspartate
Step 1 of 3: aspartate kinase (EC 2.7.2.4). Genes: SAMN05421553_2967 (A0A1H5C2A4)
  L-aspartate + ATP = 4-phospho-L-aspartate + ADP [RHEA:23776]
Step 2 of 3: aspartate-semialdehyde dehydrogenase (EC 1.2.1.11). Genes: asd (SAMN05421553_3382, A0A1H5DQ41)
  L-aspartate 4-semialdehyde + phosphate + NADP(+) = 4-phospho-L-aspartate + NADPH + H(+) [RHEA:24284]
Step 3 of 3: homoserine dehydrogenase (EC 1.1.1.3). Genes: SAMN05421553_4993 (A0A1H5LFL5)
  L-homoserine + NAD(+) = L-aspartate 4-semialdehyde + NADH + H(+) [RHEA:15757]

Sub-pathway: O-succinyl-L-homoserine from L-homoserine
Step 1 of 1: homoserine O-succinyltransferase (EC 2.3.1.46). Genes: metXS (SAMN05421553_2220, A0A1H4YQ73)
  L-homoserine + succinyl-CoA = O-succinyl-L-homoserine + CoA [RHEA:22008]

Sub-pathway: L-homocysteine from O-succinyl-L-homoserine
Step 1 of 1. Genes: metZ (SAMN05421553_3392, A0A1H5DRD5)
  O-succinyl-L-homoserine + hydrogen sulfide = L-homocysteine + succinate [RHEA:27826]

Sub-pathway: L-methionine from L-homocysteine (MetE route)
Step 1 of 1: 5-methyltetrahydropteroyltriglutamate--homocysteine S-methyltransferase (EC 2.1.1.14). Genes: metE (SAMN05421553_3010, A0A1H5C965)
  5-methyltetrahydropteroyltri-L-glutamate + L-homocysteine = tetrahydropteroyltri-L-glutamate + L-methionine [RHEA:21196]

Sub-pathway: L-methionine from L-homocysteine (MetH route)
Step 1 of 1: methionine synthase (EC 2.1.1.13). Genes: SAMN05421553_3920 (A0A1H5FND7)
  (6S)-5-methyl-5,6,7,8-tetrahydrofolate + L-homocysteine = (6S)-5,6,7,8-tetrahydrofolate + L-methionine [RHEA:11172]
